NAD(+) biosynthesis in Colletotrichum chlorophyti

Class: Cofactor biosynthesis. Proteins placed by automatic annotation (unreviewed entries).

Sub-pathway: nicotinate D-ribonucleotide from nicotinate
Step 1 of 1: nicotinate phosphoribosyltransferase (EC 6.3.4.21). Genes: CCHL11_10389 (A0A1Q8RXE7)
  5-phospho-alpha-D-ribose 1-diphosphate + nicotinate + ATP + H2O = nicotinate beta-D-ribonucleotide + ADP + phosphate + diphosphate [RHEA:36163]

Sub-pathway: deamido-NAD(+) from nicotinate D-ribonucleotide
Step 1 of 1: nicotinate-nucleotide adenylyltransferase (EC 2.7.7.18); nicotinamide-nucleotide adenylyltransferase (EC 2.7.7.1). Genes: CCHL11_07568 (A0A1Q8RZK8)
  nicotinate beta-D-ribonucleotide + ATP + H(+) = deamido-NAD(+) + diphosphate [RHEA:22860]
  beta-nicotinamide D-ribonucleotide + ATP + H(+) = diphosphate + NAD(+) [RHEA:21360]

Sub-pathway: quinolinate from L-kynurenine
Step 1 of 3: kynurenine 3-monooxygenase (EC 1.14.13.9). Genes: BNA4 (CCHL11_06711, A0A1Q8RZ01)
  L-kynurenine + NADPH + O2 + H(+) = 3-hydroxy-L-kynurenine + NADP(+) + H2O [RHEA:20545]
Step 2 of 3: kynureninase (EC 3.7.1.3). Genes: BNA5 (CCHL11_08783, A0A1Q8REF8), BNA5 (CCHL11_07198, A0A1Q8S0M8)
  3-hydroxy-L-kynurenine + H2O = 3-hydroxyanthranilate + L-alanine + H(+) [RHEA:25143]
  L-kynurenine + H2O = anthranilate + L-alanine + H(+) [RHEA:16813]
Step 3 of 3: 3-hydroxyanthranilate 3,4-dioxygenase (EC 1.13.11.6). Genes: BNA1 (CCHL11_01763, A0A1Q8RWC1)
  3-hydroxyanthranilate + O2 = (2Z,4Z)-2-amino-3-carboxymuconate 6-semialdehyde [RHEA:17953]
